A KEGG organism pathway
Organism: Fusarium poae (Eukaryotes > Fungi > Ascomycetes > Sordariomycetes)
Derived from the reference map by orthology, which does not show that the pathway is active here.

## Genes
* FPOAC1_001553: hypothetical protein [K03469; EC 3.1.26.4]
* FPOAC1_003207: hypothetical protein [K07466]
* PCN1 (FPOAC1_001140): DNA polymerase delta processivity factor [K04802]
* FPOAC1_012152: hypothetical protein [K10742; EC 5.6.2.3, 3.1.-.-]
* FEN1 (FPOAC1_009511): Elongation of fatty acids protein 2 [K04799; EC 3.1.-.-]
* FPOAC1_008214: hypothetical protein [K10747; EC 6.5.1.1, 6.5.1.6, 6.5.1.7]
* FPOAC1_008246: hypothetical protein [K02320; EC 2.7.7.7]
* FPOAC1_010779: hypothetical protein [K02321]
* FPOAC1_009334: hypothetical protein [K02684; EC 2.7.7.102]
* FPOAC1_001941: hypothetical protein [K02685]
* POL3 (FPOAC1_010950): DNA-directed DNA polymerase delta [K02327; EC 2.7.7.7]
* FPOAC1_010939: hypothetical protein [K02328]
* FPOAC1_006714: hypothetical protein [K03504]
* FPOAC1_008997: hypothetical protein [K03505]
* POL2 (FPOAC1_009035): DNA polymerase epsilon catalytic subunit [K02324; EC 2.7.7.7]
* FPOAC1_002978: hypothetical protein [K02325; EC 2.7.7.7]
* MCM2 (FPOAC1_002749): MCM DNA helicase complex subunit [K02540; EC 5.6.2.3]
* MCM3 (FPOAC1_002033): MCM DNA helicase complex subunit [K02541; EC 5.6.2.3]
* FPOAC1_000523: hypothetical protein [K02212; EC 5.6.2.3]
* MCM5 (FPOAC1_010517): minichromosome maintenance protein 5 [K02209; EC 5.6.2.3]
* FPOAC1_002587: hypothetical protein [K02542; EC 5.6.2.3]
* FPOAC1_010871: DNA replication licensing factor MCM7 [K02210; EC 5.6.2.3]
* FPOAC1_011920: hypothetical protein [K10739]
* FPOAC1_000338: hypothetical protein [K10754]
* RFC2 (FPOAC1_001298): Subunit of heteropentameric Replication factor C (RF-C) [K10755]
* RFC4 (FPOAC1_010975): replication factor C subunit 4 [K10755]
* FPOAC1_000340: hypothetical protein [K10756]
* FPOAC1_008992: hypothetical protein [K10756]
* FPOAC1_000880: hypothetical protein [K10743; EC 3.1.26.4]
* FPOAC1_006709: hypothetical protein [K10745]

This pathway is DNA replication - Fusarium poae.
KEGG pathway fpoa03030
Class: Genetic Information Processing > Replication and repair

A complex network of interacting proteins and enzymes is required for DNA replication. Generally, DNA replication follows a multistep enzymatic pathway. At the DNA replication fork, a DNA helicase (DnaB or MCM complex) precedes the DNA synthetic machinery and unwinds the duplex parental DNA in cooperation with the SSB or RPA. On the leading strand, replication occurs continuously in a 5 to 3 direction, whereas on the lagging strand, DNA replication occurs discontinuously by synthesis and joining of short Okazaki fragments. In prokaryotes, the leading strand replication apparatus consists of a DNA polymerase (pol III core), a sliding clamp (beta), and a clamp loader (gamma delta complex). The DNA primase (DnaG) is needed to form RNA primers. Normally, during replication of the lagging-strand DNA template, an RNA primer is removed either by an RNase H or by the 5 to 3 exonuclease activity of DNA pol I, and the DNA ligase joins the Okazaki fragments. In eukaryotes, three DNA polymerases (alpha, delta, and epsilon) have been identified. DNA primase forms a permanent complex with DNA polymerase alpha. PCNA and RFC function as a clamp and a clamp loader. FEN 1 and RNase H1 remove the RNA from the Okazaki fragments and DNA ligase I joins the DNA.
